Cell wall organisation > pectin > rhamnogalacturonan I > biosynthesis > beta-1,4-galactosyltransferase
Saccharum spontaneum, MapMan bin assignment (PLAZA 5.0)

Identifier: 21.3.2.1.3
Parent bin: Cell wall organisation > pectin > rhamnogalacturonan I > biosynthesis

Genes assigned to this bin (14):
Sspon.08G0005560-3C, Sspon.04G0005020-3D, Sspon.08G0021170-1T, Sspon.04G0005020-1A, Sspon.08G0005560-1T, Sspon.08G0005560-4D, Sspon.04G0005020-2B, Sspon.04G0005020-2P, Sspon.08G0005560-1A, Sspon.08G0021170-2C, Sspon.04G0005020-1P, Sspon.08G0021170-1B, Sspon.08G0021170-3D, Sspon.08G0021170-1P
